MapMan bin: Lipid metabolism > fatty acid biosynthesis > fatty acid desaturation > electron supply
Species: Salvia bowleyana
Database: MapMan bin assignment (PLAZA 5.0)
Identifier: 5.1.7.1
Parent bin: Lipid metabolism > fatty acid biosynthesis > fatty acid desaturation
Child terms with annotated genes: Lipid metabolism > fatty acid biosynthesis > fatty acid desaturation > electron supply > cytochrome electron shuttle hemoprotein (Cyt-b5) (5)

Lipid metabolism > fatty acid biosynthesis > fatty acid desaturation > electron supply > cytochrome electron shuttle hemoprotein (Cyt-b5) (5):
- SalBow4G0212
- SalBow2G0036
- SalBow5G3251
- SalBow3G1918
- SalBow3G3358
